Pathway: Cyanoamino acid metabolism - Thermomonas aquatica
KEGG pathway thes00460
Organism: Thermomonas aquatica (Prokaryotes > Bacteria > other Gammaproteobacteria > Thermomonas)
Derived from the reference map by orthology, which does not show that the pathway is active here.
Class: Metabolism > Metabolism of other amino acids

[Reactions]
  L-Asparagine => L-Aspartate. L-Asparagine + H2O <=> L-Aspartate + Ammonia (R00485, EC 3.5.1.1). Catalysed by L-asparaginase: FHQ07_05055; L-asparaginase / beta-aspartyl-peptidase: FHQ07_09385.
  3-Cyano-L-alanine => gamma-Glutamyl-beta-cyanoalanine. 3-Cyano-L-alanine + L-Glutamate <=> gamma-Glutamyl-beta-cyanoalanine + H2O (R03970, EC 2.3.2.2). Catalysed by gamma-glutamyltranspeptidase / glutathione hydrolase: ggt (FHQ07_12295).
  3-Aminopropiononitrile => gamma-Glutamyl-beta-aminopropiononitrile. 3-Aminopropiononitrile + L-Glutamate <=> gamma-Glutamyl-beta-aminopropiononitrile + H2O (R03971, EC 2.3.2.2). Catalysed by gamma-glutamyltranspeptidase / glutathione hydrolase: ggt.
  Dhurrin => (S)-4-Hydroxymandelonitrile. Dhurrin + H2O <=> (S)-4-Hydroxymandelonitrile + beta-D-Glucose (R10035, EC 3.2.1.21). Catalysed by beta-glucosidase: FHQ07_01520.
  Glycine <=> L-Serine. 5,10-Methylenetetrahydrofolate + Glycine + H2O <=> Tetrahydrofolate + L-Serine (R00945, EC 2.1.2.1). Catalysed by glycine hydroxymethyltransferase: FHQ07_05940.
  Prunasin => Mandelonitrile. Prunasin + H2O <=> Mandelonitrile + D-Glucose (R02558, EC 3.2.1.21). Catalysed by beta-glucosidase: FHQ07_01520.
  Amygdalin => Prunasin. Prunasin + D-Glucose <=> Amygdalin + H2O (R02985, EC 3.2.1.21). Catalysed by beta-glucosidase: FHQ07_01520.
  Lotaustralin => (2R)-2-Hydroxy-2-methylbutanenitrile. Lotaustralin + H2O <=> (2R)-2-Hydroxy-2-methylbutanenitrile + beta-D-Glucose (R10039, EC 3.2.1.21). Catalysed by beta-glucosidase: FHQ07_01520.
  Linamarin => Acetone cyanohydrin. Linamarin + H2O <=> Acetone cyanohydrin + beta-D-Glucose (R10040, EC 3.2.1.21). Catalysed by beta-glucosidase: FHQ07_01520.
